Path2Models BMID000000141145: Fructose and mannose metabolism
Organism: Tetrahymena thermophila (strain SB210)
12 reactions and 15 genes.
The model assigns no subsystems; reactions are grouped by the KEGG pathway of their KEGG reaction, so a group may be only a fragment of its pathway. Arrows are two-way because the pipeline did not curate directions.

1. D-fructose-1,6-bisphosphate D-glyceraldehyde-3-phosphate-lyase (glycerone-phosphate-forming) (MNXR2184_i), EC 4.1.2.13
   D-fructofuranose 1,6-bisphosphate(4-) <-> D-glyceraldehyde 3-phosphate + glycerone phosphate  (intracellular)
   Genes: TTHERM_00487090

2. D-glyceraldehyde-3-phosphate aldose-ketose-isomerase (MNXR5115_i), EC 5.3.1.1
   glycerone phosphate <-> D-glyceraldehyde 3-phosphate  (intracellular)
   Genes: TTHERM_00185230

3. D-Fructose 1-phosphate D-glyceraldehyde-3-phosphate-lyase (MNXR2185_i), EC 4.1.2.13
   D-glyceraldehyde + glycerone phosphate <-> D-fructofuranose 1-phosphate(2-)  (intracellular)
   Genes: TTHERM_00487090

4. ATP:D-fructose-6-phosphate 1-phosphotransferase (MNXR39694_i), EC 2.7.1.11
   H(+) + D-fructofuranose 1,6-bisphosphate(4-) + ADP <-> ATP + beta-D-fructofuranose 6-phosphate(2-)  (intracellular)
   Genes: TTHERM_00170320 or TTHERM_00338460 or TTHERM_00058590 or TTHERM_01035580

5. D-Fructose-1,6-bisphosphate 1-phosphohydrolase (MNXR39683_i), EC 3.1.3.11
   H2O + D-fructofuranose 1,6-bisphosphate(4-) <-> beta-D-fructofuranose 6-phosphate(2-) + phosphate  (intracellular)
   Genes: TTHERM_00058590 or TTHERM_01035580 or TTHERM_00170320 or TTHERM_00338460

6. ATP:D-fructose 6-phosphotransferase (MNXR35952_i), EC 2.7.1.1, 2.7.1.4
   H(+) + ADP + beta-D-fructofuranose 6-phosphate(2-) <-> beta-D-fructofuranose + ATP  (intracellular)
   Genes: TTHERM_00052020

7. D-mannose-6-phosphate aldose-ketose-isomerase (MNXR35641_i), EC 5.3.1.8
   beta-D-fructofuranose 6-phosphate(2-) <-> D-mannopyranose 6-phosphate(2-)  (intracellular)
   Genes: TTHERM_00684730

8. D-mannose 6-phosphate 1,6-phosphomutase (MNXR4351_i), EC 5.4.2.8
   alpha-D-mannose 1-phosphate(2-) <-> D-mannopyranose 6-phosphate(2-)  (intracellular)
   Genes: TTHERM_00059380

9. D-Glucitol:NADP+ 1-oxidoreductase (MNXR14891_i), EC 1.1.1.21
   H(+) + NADPH + alpha-D-glucose <-> D-glucitol + NADP(+)  (intracellular)
   Genes: TTHERM_00697540 or TTHERM_01051730 or TTHERM_01080350 or TTHERM_01080360

10. R03234 (MNXR59462_i), EC 1.1.1.-
   H(+) + NADPH + L-sorbose 1-phosphate <-> D-glucitol 6-phosphate + NADP(+)  (intracellular)
   Genes: TTHERM_00527290

11. GTP:alpha-D-mannose-1-phosphate guanylyltransferase (MNXR3412_i), EC 2.7.7.13
   H(+) + GTP + alpha-D-mannose 1-phosphate(2-) <-> diphosphate(3-) + GDP-alpha-D-mannose  (intracellular)
   Genes: TTHERM_00628710

12. GDP:D-mannose-1-phosphate guanylyltransferase (MNXR55693_i), EC 2.7.7.22
   H(+) + GDP-alpha-D-mannose + phosphate <-> H(+) + GDP(2-) + alpha-D-mannose 1-phosphate(2-)  (intracellular)
   Genes: TTHERM_00628710